A KEGG organism pathway
Organism: Trachypithecus francoisi (Francois's langur) (Eukaryotes > Animals > Mammals > Primates)
Projected from a reference pathway through KEGG orthologs, so not all of it need apply to this organism.

Interactions and regulation (reference wiring, genes placed by orthology):
* TGFB1/TGFB2/TGFB3 activates the complex of TGFBR1 + TGFBR2.
* TGFBR1 activates SMAD3 by phosphorylation.
* SMAD3 changes state to SMAD3.
* SMAD3 induces expression of CDKN1A.
* MAPK9/MAPK8/MAPK10 activates SMAD3 by phosphorylation.
* SMAD3 induces expression of MYC.
* EGR2/EGR3 induces expression of FASLG.
* EGR2/EGR3 binds EP300/CREBBP.
* NFKB1 inhibits NFKB1/RELA.
* NFKB1/RELA induces expression of MMP9 and BCL2.
* NFKB1/RELA dissociates from NFKBIA.
* FASLG activates FAS.
* FAS activates FADD.
* FADD activates the complex of CASP8 + CASP10.
* The complex of CASP8 + CASP10 activates BID and CASP3/117075139 [CASP3]/117083313 [CASP3].
* PIK3CA group (PIK3CA, PIK3CB, PIK3CD, PIK3R1, PIK3R2, PIK3R3) indirectly activates AKT1/AKT3/AKT2 by phosphorylation.
* AKT1/AKT3/AKT2 activates CHUK/IKBKB/IKBKG by phosphorylation.
* AKT1/AKT3/AKT2 inhibits BAD by phosphorylation.
* CHUK/IKBKB/IKBKG activates NFKBIA.
* TP53 induces expression of BAX, FAS and CDKN1A.
* CDKN1A inhibits the complex of CCNE2/CCNE1 + CDK2 and the complex of CDK2 + CCNA2/CCNA1.
* The complex of CCNE2/CCNE1 + CDK2 activates RB1.
* RB1 dissociates from E2F1/E2F2/E2F3.
* BCL2 inhibits BAX.
* APAF1 activates CASP9.
* APAF1 binds 117072525 [CYC] group (117072525 [CYC], 117072825 [CYC], 117078921 [CYC], 117078953 [CYC], 117079868 [CYC], 117080718 [CYC], 117081557 [CYC], 117083033 [CYC], 117093380 [CYC], 117096842 [CYC], 117097957 [CYC], 117098492 [CYC]).
* CASP9 activates CASP3/117075139 [CASP3]/117083313 [CASP3].
* BIRC5 inhibits CASP9 and CASP3/117075139 [CASP3]/117083313 [CASP3].
* ATP6AP1 binds PRKCA/PRKCB/PRKCG.
* CCNE2/CCNE1 dissociates from RB1.
* JAK1 group (JAK1, JAK2, JAK3, TYK2) activates STAT1 group (STAT1, STAT2, STAT4, STAT5A, STAT6, 117066965 [STAT5B]) and STAT3 by phosphorylation.
* MAPK9/MAPK8/MAPK10 activates JUN and SMAD4.
* NFATC1 group (NFATC1, NFATC2, NFATC3, NFATC4) induces expression of TNF.
* Calcium cation activates PTK2B.
* PTK2B activates SRC.
* SRC activates GRB2.
* GRB2 activates SOS1/SOS2.
* SOS1/SOS2 activates HRAS/NRAS.
* HRAS/NRAS activates ARAF group (ARAF, BRAF, RAF1, 117084479 [RAF1]) and MAP3K1.
* ARAF group activates MAP2K1/MAP2K2 by phosphorylation.
* MAP2K1/MAP2K2 activates MAPK3/MAPK1 by phosphorylation.
* MAPK3/MAPK1 indirectly activates CREB1 group (CREB1, CREB3L2, CREB3L3, CREB3L1, CREB3, ATF2, ATF4, CREB5, ATF6B) by phosphorylation.
* PRKCA/PRKCB/PRKCG activates ARAF group.
* NFKBIA dissociates from NFKB1/RELA.
* The complex of CREB1 group + ATF2 induces expression of CXCL8 and PCNA.
* JUN/FOS induces expression of MMP9.
* 117086043 [TLR2] activates the complex of MYD88 + TIRAP.
* The complex of MYD88 + TIRAP activates the complex of IRAK1 + IRAK4.
* The complex of IRAK1 + IRAK4 activates TIRAP.
* NFKB1/RELA induces expression of TNF and IL6.
* IRAK4 activates TLR4 and TRAF6.
* TLR4 activates TICAM2.
* TICAM2 activates TICAM1.
* TICAM1 activates TRAF3.
* TRAF3 activates TBK1.
* TRAF6 activates TAB1.
* TLR3 activates TICAM1.
* MAP3K7 activates CHUK/IKBKB/IKBKG, MAP2K1/MAP2K2, MAP2K3/MAP2K6 and MAP2K4/MAP2K7 by phosphorylation.
* CHUK/IKBKB/IKBKG phosphorylates NFKBIA.
* MAP2K3/MAP2K6 activates MAPK13 group (MAPK13, MAPK14, MAPK12, MAPK11) by phosphorylation.
* MAPK13 group activates MAPK9 group (MAPK9, MAPK8, MAPK10, JUN).
* MAP2K1/MAP2K2 activates MAPK13 group and MAPK9/MAPK8/MAPK10 by phosphorylation.
* MAPK9/MAPK8/MAPK10 activates SRC.
* MAPK9/MAPK8/MAPK10 activates MAPK9 group by phosphorylation.
* IFNA2 group (IFNA2, IFNA8, 117098645 [IFNA], 117098649 [IFNA], 117098650 [IFNA], 117098651 [IFNA], 117099353 [IFNA], 117099354 [IFNA], 117099357 [IFNA]) activates IFNAR1.
* IFNAR1 indirectly activates the complex of STAT1 + STAT2 by phosphorylation.
* The complex of STAT1 + STAT2 induces expression of MYD88.
* RIGI activates MAVS.
* MAVS activates TRAF3.
* IFIH1 activates MAVS.
* The complex of TBK1 + IKBKE activates IRF3/IRF7 by phosphorylation.
* IRF3/IRF7 induces expression of IFNA2 group and IFNB1.

Genes:
* PIK3CA (117083761): phosphatidylinositol 4,5-bisphosphate 3-kinase catalytic subunit alpha isoform isoform X1 [K00922; EC 2.7.1.153]
* PIK3CB (117084122): phosphatidylinositol 4,5-bisphosphate 3-kinase catalytic subunit beta isoform [K00922; EC 2.7.1.153]
* PIK3CD (117093348): phosphatidylinositol 4,5-bisphosphate 3-kinase catalytic subunit delta isoform isoform X1 [K00922; EC 2.7.1.153]
* MMP9 (117068860): matrix metalloproteinase-9 [K01403; EC 3.4.24.35]
* APAF1 (117089565): apoptotic protease-activating factor 1 isoform X1 [K02084]
* BAD (117080612): bcl2-associated agonist of cell death [K02158]
* BAX (117091541): apoptosis regulator BAX isoform X1 [K02159]
* BCL2 (117099723): apoptosis regulator Bcl-2 isoform X1 [K02161]
* 117075139: caspase-3-like isoform X1 [K02187; EC 3.4.22.56]
* 117083313: caspase-3-like isoform X1 [K02187; EC 3.4.22.56]
* CASP3 (117086196): caspase-3 isoform X1 [K02187; EC 3.4.22.56]
* CDK2 (117089961): cyclin-dependent kinase 2 [K02206; EC 2.7.11.22]
* FADD (117079989): FAS-associated death domain protein [K02373]
* NFKB1 (117085710): nuclear factor NF-kappa-B p105 subunit isoform X1 [K02580]
* PIK3R1 (117065206): phosphatidylinositol 3-kinase regulatory subunit alpha isoform X1 [K02649]
* PIK3R2 (117075022): phosphatidylinositol 3-kinase regulatory subunit beta [K02649]
* PIK3R3 (117092662): phosphatidylinositol 3-kinase regulatory subunit gamma isoform X1 [K02649]
* PRKCA (117067396): protein kinase C alpha type isoform X1 [K02677; EC 2.7.11.13]
* HRAS (117081688): GTPase HRas isoform X1 [K02833]
* SOS1 (117062427): son of sevenless homolog 1 isoform X1 [K03099]
* SOS2 (117069667): LOW QUALITY PROTEIN: son of sevenless homolog 2 [K03099]
* TNF (117086926): tumor necrosis factor isoform X1 [K03156]
* TRAF3 (117071333): TNF receptor-associated factor 3 isoform X1 [K03174]
* TRAF6 (117080232): TNF receptor-associated factor 6 [K03175; EC 2.3.2.27]
* ATP6AP1 (117089163): V-type proton ATPase subunit S1 [K03662]
* GRB2 (117066678): growth factor receptor-bound protein 2 [K04364]
* BRAF (117072297): serine/threonine-protein kinase B-raf isoform X1 [K04365; EC 2.7.11.1]
* RAF1 (117083269): RAF proto-oncogene serine/threonine-protein kinase isoform X1 [K04366; EC 2.7.11.1]
* 117084479: LOW QUALITY PROTEIN: RAF proto-oncogene serine/threonine-protein kinase-like [K04366; EC 2.7.11.1]
* MAP2K1 (117070473): dual specificity mitogen-activated protein kinase kinase 1 [K04368; EC 2.7.12.2]
* MAP2K2 (117076490): dual specificity mitogen-activated protein kinase kinase 2 [K04369; EC 2.7.12.2]
* MAPK3 (117087606): mitogen-activated protein kinase 3 isoform X1 [K04371; EC 2.7.11.24]
* MAPK1 (117096627): mitogen-activated protein kinase 1 [K04371; EC 2.7.11.24]
* ATF4 (117096463): cyclic AMP-dependent transcription factor ATF-4 [K04374]
* ELK1 (117078321): ETS domain-containing protein Elk-1 isoform X1 [K04375]
* 117080423: ETS domain-containing protein Elk-1 [K04375]
* MYC (117078846): myc proto-oncogene protein [K04377]
* FOS (117069314): proto-oncogene c-Fos [K04379]
* TGFBR2 (117084287): TGF-beta receptor type-2 isoform X1 [K04388; EC 2.7.11.30]
* FASLG (117074605): tumor necrosis factor ligand superfamily member 6 [K04389]
* FAS (117086221): tumor necrosis factor receptor superfamily member 6 isoform X1 [K04390]
* CASP8 (117094661): caspase-8 isoform X1 [K04398; EC 3.4.22.61]
* CASP9 (117093253): caspase-9 isoform X1 [K04399; EC 3.4.22.62]
* CASP10 (117095222): caspase-10 isoform X1 [K04400; EC 3.4.22.63]
* TAB1 (117096466): TGF-beta-activated kinase 1 and MAP3K7-binding protein 1 isoform X1 [K04403]
* TAB2 (117097302): TGF-beta-activated kinase 1 and MAP3K7-binding protein 2 isoform X1 [K04404]
* MAP3K1 (117065147): mitogen-activated protein kinase kinase kinase 1 isoform X1 [K04416; EC 2.7.11.25]
* MAP3K7 (117097099): mitogen-activated protein kinase kinase kinase 7 isoform X1 [K04427; EC 2.7.11.25]
* MAP2K4 (117067678): dual specificity mitogen-activated protein kinase kinase 4 isoform X1 [K04430; EC 2.7.12.2]
* MAP2K7 (117074239): dual specificity mitogen-activated protein kinase kinase 7 isoform X1 [K04431; EC 2.7.12.2]
* MAP2K3 (117089741): dual specificity mitogen-activated protein kinase kinase 3 isoform X1 [K04432; EC 2.7.12.2]
* MAP2K6 (117066601): dual specificity mitogen-activated protein kinase kinase 6 isoform X1 [K04433; EC 2.7.12.2]
* MAPK9 (117065429): mitogen-activated protein kinase 9 isoform X1 [K04440; EC 2.7.11.24]
* MAPK8 (117082864): mitogen-activated protein kinase 8 isoform X1 [K04440; EC 2.7.11.24]
* MAPK10 (117085362): mitogen-activated protein kinase 10 isoform X1 [K04440; EC 2.7.11.24]
* MAPK13 (117087120): mitogen-activated protein kinase 13 isoform X1 [K04441; EC 2.7.11.24]
* MAPK14 (117087121): mitogen-activated protein kinase 14 isoform X1 [K04441; EC 2.7.11.24]
* MAPK12 (117096273): mitogen-activated protein kinase 12 isoform X1 [K04441; EC 2.7.11.24]
* MAPK11 (117096276): mitogen-activated protein kinase 11 [K04441; EC 2.7.11.24]
* NFATC1 (117064215): nuclear factor of activated T-cells, cytoplasmic 1 isoform X1 [K04446]
* JAK2 (117098543): tyrosine-protein kinase JAK2 isoform X1 [K04447; EC 2.7.10.2]
* JUN (117091985): transcription factor AP-1 [K04448]
* ATF2 (117094833): cyclic AMP-dependent transcription factor ATF-2 isoform X1 [K04450]
* TP53 (117067758): cellular tumor antigen p53 isoform X1 [K04451]
* AKT1 (117071286): RAC-alpha serine/threonine-protein kinase [K04456; EC 2.7.11.1]
* AKT3 (117076331): RAC-gamma serine/threonine-protein kinase isoform X1 [K04456; EC 2.7.11.1]
* AKT2 (117091956): RAC-beta serine/threonine-protein kinase isoform X1 [K04456; EC 2.7.11.1]
* CHUK (117068535): inhibitor of nuclear factor kappa-B kinase subunit alpha isoform X1 [K04467; EC 2.7.11.10]
* EP300 (117096425): histone acetyltransferase p300 isoform X1 [K04498; EC 2.3.1.48]
* CREBBP (117097726): CREB-binding protein isoform X1 [K04498; EC 2.3.1.48]
* SMAD4 (117063892): mothers against decapentaplegic homolog 4 isoform X1 [K04501]
* TGFBR1 (117098928): TGF-beta receptor type-1 isoform X1 [K04674; EC 2.7.11.30]
* STAT3 (117066962): signal transducer and activator of transcription 3 isoform X1 [K04692]
* BID (117096070): BH3-interacting domain death agonist isoform X1 [K04726]
* MYD88 (117083885): myeloid differentiation primary response protein MyD88 isoform X1 [K04729]
* IRAK1 (117063914): LOW QUALITY PROTEIN: interleukin-1 receptor-associated kinase 1 [K04730; EC 2.7.11.1]
* IRAK4 (117090258): interleukin-1 receptor-associated kinase 4 isoform X1 [K04733; EC 2.7.11.1]
* NFKBIA (117069810): NF-kappa-B inhibitor alpha [K04734]
* RELA (117081405): transcription factor p65 [K04735]
* PCNA (117068495): proliferating cell nuclear antigen [K04802]
* IFNAR1 (117095712): interferon alpha/beta receptor 1 isoform X1 [K05130]
* TLR3 (117086222): toll-like receptor 3 isoform X1 [K05401]
* TIRAP (117080848): toll/interleukin-1 receptor domain-containing adapter protein isoform X1 [K05403]
* IL6 (117072793): interleukin-6 isoform X1 [K05405]
* TICAM2 (117065997): TIR domain-containing adapter molecule 2 [K05409]
* TBK1 (117089816): serine/threonine-protein kinase TBK1 isoform X1 [K05410; EC 2.7.11.10]
* IRF3 (117091591): interferon regulatory factor 3 isoform X1 [K05411]
* 117098645: interferon alpha-4-like [K05414]
* 117098649: interferon alpha-6 [K05414]
* 117098650: interferon alpha-1/13 [K05414]
* 117098651: interferon alpha-1/13-like [K05414]
* IFNA2 (117098652): interferon alpha-2 [K05414]
* 117099353: interferon alpha-4 [K05414]
* 117099354: interferon alpha-14 [K05414]
* IFNA8 (117099355): interferon alpha-8 [K05414]
* 117099357: interferon alpha-1/13 [K05414]
* IFNB1 (117098642): interferon beta [K05415]
* SRC (117068749): proto-oncogene tyrosine-protein kinase Src [K05704; EC 2.7.10.2]
* TICAM1 (117076533): TIR domain-containing adapter molecule 1 [K05842]
* CREB1 (117094598): cyclic AMP-responsive element-binding protein 1 isoform X1 [K05870]
* PTK2B (117093809): protein-tyrosine kinase 2-beta isoform X1 [K05871; EC 2.7.10.2]
* HSPG2 (117093163): basement membrane-specific heparan sulfate proteoglycan core protein isoform X1 [K06255]
* RB1 (117063258): retinoblastoma-associated protein [K06618]
* E2F3 (117086783): transcription factor E2F3 isoform X1 [K06620]
* CDKN1A (117087134): cyclin-dependent kinase inhibitor 1 [K06625]
* CCNE2 (117079029): G1/S-specific cyclin-E2 isoform X1 [K06626]
* CCNE1 (117092263): G1/S-specific cyclin-E1 isoform X1 [K06626]
* CCNA2 (117085863): cyclin-A2 [K06627]
* CCNA1 (117097337): cyclin-A1 isoform X1 [K06627]
* IKBKB (117095630): inhibitor of nuclear factor kappa-B kinase subunit beta isoform X1 [K07209; EC 2.7.11.10]
* IKBKG (117078341): LOW QUALITY PROTEIN: NF-kappa-B essential modulator [K07210]
* IKBKE (117074249): inhibitor of nuclear factor kappa-B kinase subunit epsilon isoform X1 [K07211; EC 2.7.11.10]
* NRAS (117074634): GTPase NRas [K07828]
* BIRC5 (117066766): baculoviral IAP repeat-containing protein 5 [K08731]
* 117072525: cytochrome c [K08738]
* 117072825: cytochrome c [K08738]
* 117078921: cytochrome c [K08738]
* 117078953: cytochrome c [K08738]
* 117079868: cytochrome c [K08738]
* 117080718: cytochrome c [K08738]
* 117081557: cytochrome c [K08738]
* 117083033: cytochrome c [K08738]
* 117093380: cytochrome c [K08738]
* 117096842: cytochrome c [K08738]
* 117097957: cytochrome c [K08738]
* 117098492: cytochrome c [K08738]
* ARAF (117078298): serine/threonine-protein kinase A-Raf [K08845; EC 2.7.11.1]
* CREB5 (117072944): cyclic AMP-responsive element-binding protein 5 isoform X1 [K09047]
* CREB3L2 (117073578): cyclic AMP-responsive element-binding protein 3-like protein 2 [K09048]
* CREB3L3 (117075642): cyclic AMP-responsive element-binding protein 3-like protein 3 isoform X1 [K09048]
* CREB3L1 (117079895): cyclic AMP-responsive element-binding protein 3-like protein 1 [K09048]
* CREB3 (117099006): cyclic AMP-responsive element-binding protein 3 [K09048]
* ATF6B (117086987): cyclic AMP-dependent transcription factor ATF-6 beta isoform X1 [K09049]
* E2F2 (117093139): transcription factor E2F2 isoform X1 [K09389]
* IRF7 (117079841): interferon regulatory factor 7 isoform X1 [K09447]
* CXCL8 (117085498): interleukin-8 [K10030]
* DDB2 (117080146): DNA damage-binding protein 2 isoform X1 [K10140]
* 117086043: toll-like receptor 2 [K10159]
* TLR4 (117098762): toll-like receptor 4 isoform X1 [K10160]
* DDB1 (117079820): DNA damage-binding protein 1 [K10610]
* JAK1 (117092033): tyrosine-protein kinase JAK1 isoform X1 [K11217; EC 2.7.10.2]
* JAK3 (117076455): tyrosine-protein kinase JAK3 isoform X1 [K11218; EC 2.7.10.2]
* TYK2 (117076194): non-receptor tyrosine-protein kinase TYK2 isoform X1 [K11219; EC 2.7.10.2]
* STAT1 (117094713): signal transducer and activator of transcription 1-alpha/beta [K11220]
* STAT2 (117089929): signal transducer and activator of transcription 2 isoform X1 [K11221]
* STAT4 (117094711): signal transducer and activator of transcription 4 isoform X1 [K11222]
* STAT5A (117066964): LOW QUALITY PROTEIN: signal transducer and activator of transcription 5A [K11223]
* 117066965: signal transducer and activator of transcription 5B isoform X1 [K11224]
* STAT6 (117089901): signal transducer and activator of transcription 6 isoform X1 [K11225]
* DDX3X (117078259): LOW QUALITY PROTEIN: ATP-dependent RNA helicase DDX3X [K11594; EC 5.6.2.7]
* EGR2 (117082348): early growth response protein 2 [K12496]
* EGR3 (117093368): early growth response protein 3 [K12497]
* RIGI (117098707): probable ATP-dependent RNA helicase DDX58 isoform X1 [K12646; EC 5.6.2.6]
* IFIH1 (117094941): interferon-induced helicase C domain-containing protein 1 isoform X1 [K12647; EC 5.6.2.6]
* MAVS (117068514): mitochondrial antiviral-signaling protein isoform X1 [K12648]
* TGFB1 (117075968): transforming growth factor beta-1 proprotein isoform X1 [K13375]
* TGFB2 (117074794): transforming growth factor beta-2 proprotein isoform X1 [K13376]
* TGFB3 (117069299): transforming growth factor beta-3 proprotein [K13377]
* SLC10A1 (117069402): sodium/bile acid cotransporter [K14341]
* VDAC3 (117095701): voltage-dependent anion-selective channel protein 3 isoform X1 [K15041]
* YWHAQ (117062748): 14-3-3 protein theta [K16197]
* YWHAB (117068818): 14-3-3 protein beta/alpha [K16197]
* YWHAZ (117079370): 14-3-3 protein zeta/delta [K16197]
* 117079614: LOW QUALITY PROTEIN: 14-3-3 protein beta/alpha-like [K16197]
* 117079785: 14-3-3 protein theta-like [K16197]
* 117083058: 14-3-3 protein zeta/delta-like [K16197]
* 117085535: 14-3-3 protein zeta/delta-like [K16197]
* 117086978: 14-3-3 protein zeta/delta-like [K16197]
* NFATC2 (117068934): nuclear factor of activated T-cells, cytoplasmic 2 isoform X1 [K17332]
* NFATC3 (117088478): nuclear factor of activated T-cells, cytoplasmic 3 isoform X1 [K17333]
* NFATC4 (117069899): nuclear factor of activated T-cells, cytoplasmic 4 isoform X1 [K17334]
* E2F1 (117068658): LOW QUALITY PROTEIN: transcription factor E2F1 [K17454]
* PRKCB (117087485): protein kinase C beta type isoform X1 [K19662; EC 2.7.11.13]
* PRKCG (117091710): protein kinase C gamma type isoform X1 [K19663; EC 2.7.11.13]
* SMAD3 (117070466): mothers against decapentaplegic homolog 3 isoform X1 [K23605]

This pathway is Hepatitis B - Trachypithecus francoisi (Francois's langur).
KEGG pathway tfn05161
Class: Human Diseases > Infectious disease: viral

Hepatitis B virus (HBV) is an enveloped virus and contains a partially double-stranded relaxed circular DNA (RC-DNA) genome. After entry into hepatocytes, HBV RC-DNA is transported to the nucleus and converted into a covalently closed circular molecule cccDNA. The cccDNA is the template for transcription of all viral RNAs including the pregenomic RNA (pgRNA), encoding for 7 viral proteins: large, middle, and small envelope proteins (LHBs, MHBs, and SHBs) that form the surface antigen (HBsAg), the core antigen (HBcAg), the e antigen (HBeAg), the HBV polymerase, and the regulatory protein X (HBx). The pgRNA interacts with the viral polymerase protein to initiate the encapsidation into the core particles. Through endoplasmic reticulum, the core particles finish assembling with the envelope proteins and are released. HBV infection leads to a wide spectrum of liver diseases raging from chronic hepatitis, cirrhosis to hepatocellular carcinoma. The mechanism of liver injury is still not clear. However, HBV proteins target host proteins, involved in a variety of functions, thus regulating transcription, cellular signaling cascades, proliferation, differentiation, and apoptosis.
